O-Antigen repeat unit biosynthesis - Koleobacter methoxysyntrophicus
KEGG pathway kme00542
Organism: Koleobacter methoxysyntrophicus (Prokaryotes > Bacteria > Clostridia > Koleobacter)
Projected from a reference pathway through KEGG orthologs, so not all of it need apply to this organism.
Class: Metabolism > Glycan biosynthesis and metabolism

## Genes
* tagO (H0A61_00660): putative undecaprenyl-phosphate N-acetylglucosaminyl 1-phosphate transferase [K02851; EC 2.7.8.33, 2.7.8.35]
